A KEGG organism pathway
Organism: Mycolicibacterium sp. HK-90 (Prokaryotes > Bacteria > Actinomycetota > Mycolicibacterium)
Projected from a reference pathway through KEGG orthologs, so not all of it need apply to this organism.

Reaction sequence 1:
1) D-Glucose 1-phosphate => dTDP-glucose. dTTP + D-Glucose 1-phosphate <=> Diphosphate + dTDP-glucose (R02328, EC 2.7.7.24). Catalysed by glucose-1-phosphate thymidylyltransferase: rfbA (QU592_00135).
2) dTDP-glucose => dTDP-4-oxo-6-deoxy-D-glucose. dTDP-glucose <=> dTDP-4-oxo-6-deoxy-D-glucose + H2O (R06513, EC 4.2.1.46). Catalysed by dTDP-glucose 4,6-dehydratase: rfbB (QU592_07035).
3) dTDP-4-oxo-6-deoxy-D-glucose <=> dTDP-4-dehydro-beta-L-rhamnose (R06514, EC 5.1.3.13). Catalysed by dTDP-4-dehydrorhamnose 3,5-epimerase: rfbC (QU592_07030).
4) dTDP-4-dehydro-beta-L-rhamnose => dTDP-L-rhamnose. dTDP-L-rhamnose + NADP+ <=> dTDP-4-dehydro-beta-L-rhamnose + NADPH + H+ (R02777, EC 1.1.1.133). Catalysed by dTDP-4-dehydrorhamnose reductase: rfbD (QU592_08955).

This pathway is Polyketide sugar unit biosynthesis - Mycolicibacterium sp. HK-90.
KEGG pathway myh00523
Class: Metabolism > Metabolism of terpenoids and polyketides

Modules complete in this genome:
* dTDP-L-Rha biosynthesis, Glc-1P => dTDP-L-Rha (M00793)
